Organism: Lactobacillus ultunensis DSM 16047. Proteins placed by automatic annotation (unreviewed entries).

Member: non-specific protein-tyrosine kinase (EC 2.7.10.2). Genes: ywqD (HMPREF0548_1601, C2EPK5)
  L-tyrosyl-[protein] + ATP = O-phospho-L-tyrosyl-[protein] + ADP + H(+) [RHEA:10596]

Pathway: capsule polysaccharide biosynthesis (capsule biogenesis) in Lactobacillus ultunensis DSM 16047.
